# Carbon fixation in photosynthetic organisms - Staphylococcus cohnii
KEGG pathway scoh00710
Organism: Staphylococcus cohnii (Prokaryotes > Bacteria > Bacilli > Staphylococcus)
Genes are placed on KEGG's reference pathway by orthology. The organism may not use every step.
Only part of this genome's gene assignments is listed here.
Class: Metabolism > Energy metabolism

[Reactions]
* 3-Phospho-D-glyceroyl phosphate => D-Glyceraldehyde 3-phosphate. D-Glyceraldehyde 3-phosphate + Orthophosphate + NAD+ <=> 3-Phospho-D-glyceroyl phosphate + NADH + H+ (R01061, EC 1.2.1.12). Catalysed by glyceraldehyde 3-phosphate dehydrogenase (phosphorylating): BZ166_01530.
* D-Glyceraldehyde 3-phosphate <=> Glycerone phosphate (R01015, EC 5.3.1.1). Catalysed by triosephosphate isomerase (TIM): BZ166_01520.
* D-Glyceraldehyde 3-phosphate + Glycerone phosphate => D-Fructose 1,6-bisphosphate. D-Fructose 1,6-bisphosphate <=> Glycerone phosphate + D-Glyceraldehyde 3-phosphate (R01068, EC 4.1.2.13). Catalysed by fructose-bisphosphate aldolase, class I: BZ166_05625; fructose-bisphosphate aldolase, class II: BZ166_08280.
* D-Fructose 1,6-bisphosphate => D-Fructose 6-phosphate. D-Fructose 1,6-bisphosphate + H2O <=> D-Fructose 6-phosphate + Orthophosphate (R00762, EC 3.1.3.11). Catalysed by fructose-1,6-bisphosphatase III: BZ166_06520.
* D-Erythrose 4-phosphate + Glycerone phosphate => Sedoheptulose 1,7-bisphosphate. Sedoheptulose 1,7-bisphosphate <=> Glycerone phosphate + D-Erythrose 4-phosphate (R01829, EC 4.1.2.13). Catalysed by fructose-bisphosphate aldolase, class I: BZ166_05625; fructose-bisphosphate aldolase, class II: BZ166_08280.
* D-Ribose 5-phosphate <=> D-Ribulose 5-phosphate (R01056, EC 5.3.1.6). Catalysed by ribose 5-phosphate isomerase B: BZ166_07070.
* Oxaloacetate => (S)-Malate. (S)-Malate + NAD+ <=> Oxaloacetate + NADH + H+ (R00342, EC 1.1.1.37). Catalysed by malate dehydrogenase: BZ166_02095.
* Oxaloacetate => Phosphoenolpyruvate. ATP + Oxaloacetate <=> ADP + Phosphoenolpyruvate + CO2 (R00341, EC 4.1.1.49). Catalysed by phosphoenolpyruvate carboxykinase (ATP): BZ166_09480.
